D-ribose degradation in Thalictrum thalictroides

Class: Carbohydrate metabolism. Proteins placed by automatic annotation (unreviewed entries).

Sub-pathway: D-ribose 5-phosphate from beta-D-ribopyranose
Step 2 of 2: ribokinase (EC 2.7.1.15). Genes: FRX31_035237 (A0A7J6URL7), FRX31_019131 (A0A7J6W446)
  D-ribose + ATP = D-ribose 5-phosphate + ADP + H(+) [RHEA:13697]
